Iron-sulfur cluster biosynthesis in Candidozyma haemuli

Class: Cofactor biosynthesis. Proteins placed by automatic annotation (unreviewed entries).

Other members. Genes: CXQ85_000460 (A0A2V1ATR9)
